Phosphatidylethanolamine biosynthesis in Orientia chuto str. Dubai

Class: Phospholipid metabolism. Proteins placed by automatic annotation (unreviewed entries).

Sub-pathway: phosphatidylethanolamine from CDP-diacylglycerol
Step 2 of 2: phosphatidylserine decarboxylase (EC 4.1.1.65). Genes: psd (OCHUTO_0197, A0A0F3MN52)
  a 1,2-diacyl-sn-glycero-3-phospho-L-serine + H(+) = a 1,2-diacyl-sn-glycero-3-phosphoethanolamine + CO2 [RHEA:20828]
